AGORA2 Enterococcus hirae ATCC 9790: Alanine and aspartate metabolism
Organism: Enterococcus hirae ATCC 9790
8 reactions and 10 genes.

1. Alanine Racemase (ALAR), EC 5.1.1.1
   L-alanine <=> D-alanine  (cytosol)
   Genes: 768486.3.746.peg

2. D-alanine--D-alanine ligase (EC 6.3.2.4) (ALAALA)
   2 D-alanine + ATP => ADP + D-Alanyl-D-alanine + H+ + phosphate  (cytosol)

3. Argininosuccinate Lyase (ARGSL), EC 4.3.2.1
   N(omega)-(L-Arginino)succinate <=> L-arginine + Fumarate  (cytosol)
   Genes: 768486.3.2458_25.peg

4. N-Acetyl-L-Aspartate Amidohydrolase (NACASPAH), EC 3.5.1.15
   N-acetyl-L-aspartate(2-) + H2O => Acetate + L-aspartate  (cytosol)
   Genes: g.27747.CDS.1167

5. Asparagine Synthase (Glutamine-Hydrolysing) (ASNS1), EC 6.3.5.4
   L-aspartate + ATP + L-glutamine + H2O => AMP + L-asparagine + L-glutamate + H+ + Diphosphate  (cytosol)
   Genes: 768486.3.1897_11.peg

6. L-Asparagine Amidohydrolase / Cyanoamino Acid Metabolism / Nitrogen Metabolism Ec:3.5.1.1 Ec:3.5.1.38 (r0127)
   L-asparagine + H2O => L-aspartate + Ammonium  (cytosol)
   Genes: 768486.3.1467_15.peg

7. L-aspartase (ASPT), EC 4.3.1.1
   L-aspartate => Fumarate + Ammonium  (cytosol)
   Genes: 768486.3.peg.589

8. Aspartate Transaminase (ASPTA), EC 2.6.1.1
   2-Oxoglutarate + L-aspartate <=> L-glutamate + Oxaloacetate  (cytosol)
   Genes: 768486.3.1361.peg or 768486.3.1548.peg or 768486.3.1720.peg or 768486.3.2490.peg

Genes: 768486.3.746.peg, 768486.3.2458_25.peg, 768486.3.1897_11.peg, 768486.3.peg.589, 768486.3.1361.peg, 768486.3.1548.peg, 768486.3.1720.peg, 768486.3.2490.peg, g.27747.CDS.1167, 768486.3.1467_15.peg